Organism: Klebsiella pneumoniae BIDMC 31
Category: Metabolite Pathway / Metabolic
Propagated by homology from SMP0002076

Summary:
Most bacteria, including Escherichia coli, are composed of murein which protects and stabilizes the cell wall. Over half of the murein is broken down by Escherichia coli and recycled for the next generation. The main muropeptide is GlcNAc-anhydro-N-acetylmuramic acid (anhMurNAc)-l-Ala-γ-d-Glu-meso-Dap-d-Ala which enters the cytoplasm by AmpG protein. The peptide is then released from the muropeptide. 1,6-Anhydro-N-acetylmuramic acid (anhMurNAc) is recycled by its conversion to N-acetylglucosamine-phosphate (GlcNAc-P). The sugar is phosphorylated by anhydro-N-acetylmuramic acid kinase (AnmK) to produce MurNAc-P. Etherase cleaves MurNAc-P to produce N-acetyl-D-glucosamine 6-phosphate. The product can undergo further degradation or be recycled into peptidoglycan monomers. The pathway's final product is a peptidoglycan biosynthesis precursor, UDP-N-acetyl-α-D-muramate. The enzyme muropeptide ligase (mpl), attaches the recovered Ala-Glu-DAP tripeptide to the precursor UDP-N-acetyl-α-D-muramate to return to the peptide to the peptidoglycan biosynthetic pathway to synthesize the cell wall.

Compounds and other labels in the diagram:
1,6-anhydro-N-acetyl-β-muramate; Acetic acid; Acetyl-CoA; Adenosine diphosphate; Adenosine triphosphate; Coenzyme A; D-glucosamine 6-phosphate; D-Lactic acid; diphosphate; GlcNAc-1,6-anhMurNAc-L-Ala-?-D-Glu-DAP-D-Ala; Glucosamine-1P; Hydrogen Ion; L-Ala-γ-D-Glu-DAP-D-Ala; Lipopolysaccharide; N-Acetyl-D-glucosamine; N-Acetyl-D-Glucosamine 6-Phosphate; N-Acetyl-glucosamine 1-phosphate; N-acetyl-β-D-glucosamine(anhydrous)-N-acetylmuramate; N-Acetylmuramate 6-phosphate; Uridine diphosphate-N-acetylglucosamine; Uridine triphosphate; Water

Pathway: 1,6-Anhydro-N-acetylmuramic Acid Recycling (SMP0645846, PW686191)